Organism: Fragaria vesca subsp. Vesca
Source: Fvesca_vescaCyc enzyme list, placed on PMN pathways by enzyme name (computationally predicted pathway/genome database)

Steps:
1. (3S)-2,3-epoxy-2,3-dihydrosqualene => α-amyrin (EC 5.4.99.40)
   enzyme: alpha-amyrin synthase, encoded by FvH4_1g22840, FvH4_6g36450, FvH4_6g36520

Genes (3): FvH4_1g22840, FvH4_6g36450, FvH4_6g36520

Pathway name: α-amyrin biosynthesis

Identifier: PWY-5377
Pathway class: Triterpenoid Biosynthesis
Evidence in the reference record: experimental
References: PMID 11247608

Summary (from the reference record of this pathway):
Thousands of nonsteroidal triterpenes have been identified, though functions for specific compounds remain to be determined. The triterpene α-amyrin is synthesized from oxidosqualene by a multifunctional 2,3-oxidosqualene-triterpene cyclase, β-amyrin synthase. This enzyme catalyzes the cyclization, rearrangement and deprotonation of oxidosqualene to simultaneously form the triterpene compounds α-amyrin, β-amyrin, and lupeol[PMID 11247608].
